A KEGG organism pathway
Organism: Physeter macrocephalus (sperm whale) (Eukaryotes > Animals > Mammals > Artiodactyla)
The steps and any description are KEGG's general ones. This genome's genes are matched to them by orthology.

[Interactions and regulation (reference wiring, genes placed by orthology)]
- The complex of WASF1 + ABI2 + BRK1/102993323 [C3ORF10] + NCKAP1L/NCKAP1 + CYFIP1/CYFIP2 activates ARPC5 group (ARPC5, ARPC5L, ARPC4, ARPC3, ARPC1B, ARPC1A, ACTR3B, ACTR2, ARPC2, 102997003 [ARPC5], 102986342 [ARPC1A_B], 102994582 [ARPC1A_B], 102981282 [ACTR3], 102984528 [ACTR3], 102991986 [ARPC2], 102994479 [ARPC2]).
- ARPC5 group activates ACTG1/102988905 [ACTB_G1]/112063645 [ACTB_G1].
- WNT16 group (WNT16, WNT4, WNT1, WNT2, WNT2B, WNT3A, WNT3, WNT5A, WNT6, WNT7B, WNT7A, WNT8B, WNT8A, WNT10B, WNT10A, WNT11, WNT9B, WNT9A) activates the complex of LRP5/LRP6 + FZD9 group (FZD9, FZD10, FZD2, FZD5, FZD8, FZD3, FZD7, FZD1, FZD4, FZD6).
- The complex of LRP5/LRP6 + FZD9 group activates DVL3/DVL2/DVL1.
- DVL3/DVL2/DVL1 inhibits the complex of GSK3B + AXIN1/102990422 [AXIN2] + APC/APC2.
- CDH2 group (CDH2, CDH3, CDH4, CDH7, CDH8, CDH10, CDH11, CDH12, CDH13, CDH15, CDH16, CDH17, CDH18, CDH20, CDH19, CDH26, CDH23, CDH22, CDH1, 102986838 [CDH5], 114484010 [CDH15], 114485042 [CDH23]) dissociates from CTNND1/CTNND2 and CTNNB1.
- CTNND1/CTNND2 activates VAV2/VAV1/VAV3.
- CTNND1/CTNND2 inhibits RHOA.
- VAV2/VAV1/VAV3 activates CDC42 and RAC1 group (RAC1, RAC2, RAC3, 102979195 [RAC1]).
- RHOA activates ROCK1/ROCK2.
- ROCK1/ROCK2 indirectly activates CHUK group (CHUK, IKBKB, IKBKG, 114485485 [IKBKG]).
- CHUK group phosphorylates NFKBIA.
- NFKBIA dissociates from the complex of NFKB1 + RELA.
- CTNNB1 indirectly activates CTNNB1.
- CTNNB1 dissociates from CTNNA2/CTNNA1/CTNNA3.
- CTNNB1 activates the complex of LEF1 group (LEF1, TCF7, TCF7L2, TCF7L1) + EP300/CREBBP/114485354 [EP300].
- CTNNA2/CTNNA1/CTNNA3 inhibits CHUK group.
- GSK3B inhibits CTNNB1 by phosphorylation.
- The complex of 102986313 [PCDHA] group (102986313 [PCDHA], 102986596 [PCDHA], 102986895 [PCDHA], 102987172 [PCDHA], 102987451 [PCDHA], 102990686 [PCDHA], 112061859 [PCDHA], 112064214 [PCDHA], 112064224 [PCDHA], 112064939 [PCDHA]) + 102991799 [PCDHB] + 102983402 [PCDHGC] inhibits PTK2B and PTK2.
- PTK2B inhibits RAC1 group.
- PTK2B inhibits GSK3B by phosphorylation.
- RAC1 group activates WASF1.
- 102983402 [PCDHGC] indirectly activates AXIN1/102990422 [AXIN2].
- AXIN1/102990422 [AXIN2] activates the complex of GSK3B + APC/APC2 + CSNK1A1.
- 102983402 [PCDHGC] inhibits CTNNB1.
- PPP1R1B inhibits PPP1CC/PPP1CA/PPP1CB.
- CDH2 group binds CTNNB1, JUP and CTNND1/CTNND2.
- CDH2 group activates EGFR/ERBB2, FGFR1, MET, FLT4/KDR, IGF1R and PDGFRA/PDGFRB.
- CTNND1/CTNND2 activates ARHGAP35.
- ARHGAP35 inhibits RHOA.
- JUP binds CTNNA2/CTNNA1/CTNNA3.
- CTNNA2/CTNNA1/CTNNA3 binds WTIP group (WTIP, LIMD1, 102983581 [AJUBA], 112062236 [AJUBA]), ACTG1/102988905 [ACTB_G1]/112063645 [ACTB_G1] and FMN1 group (FMN1, AFDN, LIMA1, TJP1, VCL, ACTN1, ACTN4).
- CTNNA2/CTNNA1/CTNNA3 activates the complex of WWC1 + NF2.
- WTIP group indirectly activates the complex of TEAD2/TEAD3/TEAD4 + YAP1/WWTR1.
- WTIP group inhibits the complex of LATS1/LATS2 + MOB1B/MOB1A/112062700 [MOB1].
- The complex of LATS1/LATS2 + MOB1B/MOB1A/112062700 [MOB1] inhibits the complex of TEAD2/TEAD3/TEAD4 + YAP1/WWTR1 by phosphorylation.
- FMN1 group binds ACTG1/102988905 [ACTB_G1]/112063645 [ACTB_G1].
- CTNNB1 binds CTNNA2/CTNNA1/CTNNA3.
- WWC1 activates the complex of LATS1/LATS2 + MOB1B/MOB1A/112062700 [MOB1].
- NF2 activates the complex of SAV1 + STK3.
- The complex of SAV1 + STK3 activates LATS1/LATS2 by phosphorylation.
- PCDH11X group (PCDH11X, PCDH7, PCDH9, PCDH20) inhibits PPP1CC/PPP1CA/PPP1CB and CTNNB1.
- PCDH17 group (PCDH17, PCDH18, PCDH12, PCDH8, PCDH19, PCDH10, 112065415 [PCDH12_17_18], 112065416 [PCDH12_17_18]) indirectly activates the complex of GSK3B + APC/APC2 + CSNK1A1.
- PCDH17 group activates TAOK1/TAOK3/TAOK2.
- PCDH17 group binds CDH2/CDH11.
- TAOK1/TAOK3/TAOK2 activates MAP2K3 by phosphorylation.
- MAP2K3 activates MAPK12 group (MAPK12, MAPK11, MAPK14, MAPK13) by phosphorylation.
- MAPK12 group activates the complex of CDH2 + PCDH17 group + TAOK1/TAOK3/TAOK2.
- EGFR/ERBB2 indirectly activates RRAS2 group (RRAS2, MRAS, HRAS, KRAS, NRAS, RRAS, 102992439 [NRAS]).
- RRAS2 group activates RAF1.
- RAF1 activates MAP2K1/MAP2K2 by phosphorylation.
- MAP2K1/MAP2K2 activates MAPK1/MAPK3 by phosphorylation.
- PCDH17 group binds CDH2 and the complex of WASF1 + ABI2 + BRK1/102993323 [C3ORF10] + NCKAP1L/NCKAP1 + CYFIP1/CYFIP2.
- The complex of WASF1 + ABI2 + BRK1/102993323 [C3ORF10] + NCKAP1L/NCKAP1 + CYFIP1/CYFIP2 activates ARPC5 group.
- ACTG1/102988905 [ACTB_G1]/112063645 [ACTB_G1] indirectly activates CDH2 and GABRR3 group (GABRR3, GABRR2, GABRR1, GABRA4, GABRA2, GABRA3, GABRA1, GABRA5, GABRA6, GABRB3, GABRB1, GABRB2, GABRD, GABRE, GABRG1, GABRG2, GABRG3, GABRP, GABRQ, 102983355 [GABRA]).
- PCDH17 group binds GABRR3 group.
- DSG1 binds ERBIN.
- ERBIN inhibits SHOC2.
- SHOC2 activates RRAS2 group.
- DSG3 binds PKP1.
- PKP1 inhibits the complex of YWHAQ group (YWHAQ, YWHAB, YWHAE, YWHAG, YWHAH, 102984179 [YWHAB_Q_Z], 102993808 [YWHAB_Q_Z], 112067524 [YWHAB_Q_Z]) + YAP1/WWTR1.
- PKP2 indirectly activates YAP1/WWTR1.
- PCDH15 binds CDH23/114485042 [CDH23].
- CDH23/114485042 [CDH23] binds USH1C/USH1G.
- USH1C/USH1G binds MYO1E group (MYO1E, MYO1A, MYO1B, MYO1D, MYO1C, MYO1G, MYO1H, MYO1F, MYO7A, 114485013 [MYO1], 114485433 [MYO7A]).
- CDH23/114485042 [CDH23] binds PCDH15.
- PCDH15 binds the complex of LHFPL2 group (LHFPL2, LHFPL6, LHFPL3, LHFPL1, LHFPL5, LHFPL4) + TMIE/114485131 [TMIE] + TMC8 group (TMC8, TMC3, TMC6, TMC4, TMC2, TMC1, TMC7, TMC5) + CIB2.
- WNT16 group activates the complex of LRP5/LRP6 + FZD9 group.
- The complex of LRP5/LRP6 + FZD9 group indirectly activates CTNNB1.
- CTNNB1 activates the complex of LEF1 group + EP300/CREBBP/114485354 [EP300].
- The complex of DSG1/DSG2/DSG3 + DSC1/DSC3/102976649 [DSC2] binds the complex of PKP3/PKP1/PKP2 + DSP + JUP.
- The complex of DSG1/DSG2/DSG3 + DSC1/DSC3/102976649 [DSC2] indirectly activates GJA1 and SCN3B group (SCN3B, SCN1B, SCN2B, SCN4B, SCN5A).
- The complex of PKP3/PKP1/PKP2 + DSP + JUP binds KRT40 group (KRT40, KRT18, KRT17, KRT23, KRT15, KRT19, DES, VIM, 102974707 [KRT1], 102977115 [KRT1], 102978791 [KRT1], 102990369 [KRT1], 102990810 [KRT1], 102991388 [KRT1], 102991846 [KRT1], 102992127 [KRT1], 102994683 [KRT1], 102995741 [KRT1], 102996290 [KRT1], 112066577 [KRT1]).
- JUP inhibits CTNNB1.
- DCHS2/DCHS1 binds FAT4.
- FAT4 binds AMOTL1/AMOTL2, the complex of MPDZ + PALS1 and ATN1/RERE.
- CELSR1/102996403 [CELSR3]/114485379 [CELSR2] binds the complex of CELSR1/102996403 [CELSR3]/114485379 [CELSR2] + VANGL1/VANGL2.
- FAT3/FAT2/FAT1 binds ATN1/RERE, ABI2 group (ABI2, NCKAP1L, NCKAP1, CYFIP1, CYFIP2, BRK1, WASF1, 102993323 [C3ORF10]) and EVL/ENAH/VASP.
- VANGL1/VANGL2 activates PRICKLE2 group (PRICKLE2, PRICKLE4, PRICKLE1, PRICKLE3).
- WNT5A/WNT11 activates the complex of CELSR1/102996403 [CELSR3]/114485379 [CELSR2] + FZD9 group.
- The complex of CELSR1/102996403 [CELSR3]/114485379 [CELSR2] + FZD9 group activates the complex of DVL3/DVL2/DVL1 + ANKRD6/102973420 [ANKRD6].
- The complex of DVL3/DVL2/DVL1 + ANKRD6/102973420 [ANKRD6] activates DAAM1/DAAM2.
- The complex of DVL3/DVL2/DVL1 + ANKRD6/102973420 [ANKRD6] indirectly activates RAC1 group.
- DAAM1/DAAM2 dissociates from RHOA.
- RHOA indirectly activates MAPK9/MAPK10/MAPK8.
- RAC1 group indirectly activates MAPK9/MAPK10/MAPK8.

[Genes]
- WNT2 (102984033): protein Wnt-2 [K00182]
- WNT2B (102988919): protein Wnt-2b [K00182]
- WNT3A (102986761): protein Wnt-3a [K00312]
- WNT3 (102993662): proto-oncogene Wnt-3 isoform X2 [K00312]
- WNT4 (102975662): protein Wnt-4 isoform X2 [K00408]
- WNT5A (102984556): protein Wnt-5a isoform X1 [K00444]
- WNT6 (102993713): protein Wnt-6 [K00445]
- WNT7B (102985991): protein Wnt-7b [K00572]
- WNT7A (114484267): protein Wnt-7a [K00572]
- WNT8B (102975016): protein Wnt-8b [K00714]
- WNT8A (102982375): protein Wnt-8a [K00714]
- WNT9B (102973614): protein Wnt-9b [K01064]
- WNT9A (102990829): protein Wnt-9a [K01064]
- WNT10B (102983815): protein Wnt-10b [K01357]
- WNT10A (102992887): protein Wnt-10a [K01357]
- WNT11 (102987189): protein Wnt-11 isoform X1 [K01384]
- WNT16 (102994549): protein Wnt-16 [K01558]
- APC (102973647): adenomatous polyposis coli protein isoform X1 [K02085]
- APC2 (102990003): adenomatous polyposis coli protein 2 [K02085]
- CTNNB1 (102987227): catenin beta-1 [K02105]
- AXIN1 (102986270): axin-1 isoform X1 [K02157]
- FZD2 (129391354): frizzled-2 [K02235]
- FZD3 (102991087): frizzled-3 isoform X2 [K02329]
- DVL3 (102974146): segment polarity protein dishevelled homolog DVL-3 [K02353]
- DVL2 (102980874): segment polarity protein dishevelled homolog DVL-2 isoform X4 [K02353]
- DVL1 (102989999): segment polarity protein dishevelled homolog DVL-1 isoform X3 [K02353]
- FZD4 (102995896): frizzled-4 isoform X1 [K02354]
- FZD5 (102986749): frizzled-5 [K02375]
- FZD8 (112066481): frizzled-8 [K02375]
- FZD6 (102990598): frizzled-6 isoform X5 [K02376]
- FZD7 (102989968): frizzled-7 [K02432]
- FZD1 (112066002): frizzled-1 [K02432]
- NFKB1 (102981135): nuclear factor NF-kappa-B p105 subunit isoform X1 [K02580]
- TCF7 (102992878): transcription factor 7 isoform X7 [K02620]
- HRAS (102994715): GTPase HRas isoform X2 [K02833]
- FZD9 (102985281): frizzled-9 [K02842]
- FZD10 (102995752): frizzled-10 [K02842]
- LRP5 (102979210): low-density lipoprotein receptor-related protein 5 [K03068]
- LRP6 (102994071): low-density lipoprotein receptor-related protein 6 isoform X1 [K03068]
- GSK3B (102978702): glycogen synthase kinase-3 beta isoform X1 [K03083; EC 2.7.11.26]
- WNT1 (102983530): proto-oncogene Wnt-1 [K03209]
- EGFR (102975467): epidermal growth factor receptor isoform X1 [K04361; EC 2.7.10.1]
- FGFR1 (102989551): fibroblast growth factor receptor 1 isoform X1 [K04362; EC 2.7.10.1]
- PDGFRA (102994349): platelet-derived growth factor receptor alpha [K04363; EC 2.7.10.1]
- RAF1 (102987866): RAF proto-oncogene serine/threonine-protein kinase isoform X2 [K04366; EC 2.7.11.1]
- MAP2K1 (102992191): dual specificity mitogen-activated protein kinase kinase 1 [K04368; EC 2.7.12.2]
- MAP2K2 (102994150): dual specificity mitogen-activated protein kinase kinase 2 [K04369; EC 2.7.12.2]
- MAPK1 (102984305): mitogen-activated protein kinase 1 [K04371; EC 2.7.11.24]
- MAPK3 (102989074): mitogen-activated protein kinase 3 [K04371; EC 2.7.11.24]
- 102990422: axin-2 [K04385]
- 102979195: rho-related BTB domain-containing protein 2 [K04392]
- RAC1 (102990276): ras-related C3 botulinum toxin substrate 1 isoform X2 [K04392]
- CDC42 (102975958): cell division control protein 42 homolog isoform X1 [K04393]
- STK3 (102973938): serine/threonine-protein kinase 3 isoform X2 [K04412]
- TAOK1 (102978532): serine/threonine-protein kinase TAO1 [K04429; EC 2.7.11.1]
- TAOK3 (102981568): serine/threonine-protein kinase TAO3 isoform X1 [K04429; EC 2.7.11.1]
- TAOK2 (102988605): serine/threonine-protein kinase TAO2 isoform X2 [K04429; EC 2.7.11.1]
- MAP2K3 (102978047): dual specificity mitogen-activated protein kinase kinase 3 isoform X3 [K04432; EC 2.7.12.2]
- MAPK9 (102977417): mitogen-activated protein kinase 9 isoform X1 [K04440; EC 2.7.11.24]
- MAPK10 (102984741): mitogen-activated protein kinase 10 [K04440; EC 2.7.11.24]
- MAPK8 (102996353): mitogen-activated protein kinase 8 isoform X3 [K04440; EC 2.7.11.24]
- MAPK12 (102977531): mitogen-activated protein kinase 12 isoform X3 [K04441; EC 2.7.11.24]
- MAPK11 (102977994): mitogen-activated protein kinase 11 isoform X1 [K04441; EC 2.7.11.24]
- MAPK14 (102989111): mitogen-activated protein kinase 14 isoform X1 [K04441; EC 2.7.11.24]
- MAPK13 (102990302): mitogen-activated protein kinase 13 isoform X3 [K04441; EC 2.7.11.24]
- CHUK (102977668): inhibitor of nuclear factor kappa-B kinase subunit alpha isoform X2 [K04467; EC 2.7.11.10]
- TCF7L1 (102974053): transcription factor 7-like 1 [K04490]
- TCF7L2 (102987858): transcription factor 7-like 2 isoform X1 [K04491]
- LEF1 (102996605): lymphoid enhancer-binding factor 1 isoform X1 [K04492]
- EP300 (102983478): histone acetyltransferase p300 isoform X1 [K04498; EC 2.3.1.48]
- CREBBP (102991594): CREB-binding protein [K04498; EC 2.3.1.48]
- 114485354: CREB-binding protein [K04498; EC 2.3.1.48]
- PSEN1 (102996079): presenilin-1 isoform X1 [K04505; EC 3.4.23.-]
- VANGL1 (102978624): vang-like protein 1 [K04510]
- VANGL2 (102985623): vang-like protein 2 [K04510]
- PRICKLE2 (102978903): prickle-like protein 2 isoform X2 [K04511]
- PRICKLE4 (102985194): prickle-like protein 4 isoform X3 [K04511]
- PRICKLE1 (102990250): prickle-like protein 1 [K04511]
- PRICKLE3 (102991597): prickle planar cell polarity protein 3 isoform X1 [K04511]
- DAAM1 (102981215): disheveled-associated activator of morphogenesis 1 isoform X2 [K04512]
- DAAM2 (102982891): disheveled-associated activator of morphogenesis 2 [K04512]
- RHOA (102983639): transforming protein RhoA [K04513]
- ROCK1 (102987332): rho-associated protein kinase 1 [K04514; EC 2.7.11.39]
- PSEN2 (102973884): presenilin-2 isoform X3 [K04522; EC 3.4.23.-]
- CELSR1 (102985154): cadherin EGF LAG seven-pass G-type receptor 1 [K04600]
- 114485379: cadherin EGF LAG seven-pass G-type receptor 2 [K04601]
- 102996403: cadherin EGF LAG seven-pass G-type receptor 3 [K04602]
- NFKBIA (102973672): NF-kappa-B inhibitor alpha [K04734]
- RELA (102974198): transcription factor p65 isoform X1 [K04735]
- SCN5A (102989289): voltage-gated sodium channel type V alpha [K04838]
- SCN1B (102994881): voltage-gated sodium channel type I beta [K04845]
- SCN2B (102976762): voltage-gated sodium channel type II beta [K04846]
- SCN3B (102985757): voltage-gated sodium channel type III beta [K04847]
- SCN4B (102976476): voltage-gated sodium channel type IV beta [K04848]
- ERBB2 (102990192): receptor tyrosine-protein kinase erbB-2 isoform X1 [K05083; EC 2.7.10.1]
- IGF1R (102977826): insulin-like growth factor 1 receptor isoform X3 [K05087; EC 2.7.10.1]
- PDGFRB (102995915): platelet-derived growth factor receptor beta isoform X1 [K05089; EC 2.7.10.1]
- FLT4 (102988868): vascular endothelial growth factor receptor 3 isoform X1 [K05097; EC 2.7.10.1]
- KDR (102986785): vascular endothelial growth factor receptor 2 isoform X5 [K05098; EC 2.7.10.1]
- MET (102987522): hepatocyte growth factor receptor [K05099; EC 2.7.10.1]
- RYK (102990458): tyrosine-protein kinase RYK isoform X1 [K05128; EC 2.7.10.1]
- GABRA4 (102973669): gamma-aminobutyric acid receptor subunit alpha-4 isoform X1 [K05175]
- 102983355: LOW QUALITY PROTEIN: gamma-aminobutyric acid receptor subunit alpha-5-like [K05175]
- GABRA2 (102984190): gamma-aminobutyric acid receptor subunit alpha-2 isoform X1 [K05175]
- GABRA3 (102991125): gamma-aminobutyric acid receptor subunit alpha-3 [K05175]
- GABRA1 (102992339): gamma-aminobutyric acid receptor subunit alpha-1 [K05175]
- GABRA5 (102994126): gamma-aminobutyric acid receptor subunit alpha-5 [K05175]
- GABRA6 (102996489): gamma-aminobutyric acid receptor subunit alpha-6 [K05175]
- GABRB3 (102973484): gamma-aminobutyric acid receptor subunit beta-3 [K05181]
- GABRB1 (102980778): gamma-aminobutyric acid receptor subunit beta-1 isoform X1 [K05181]
- GABRB2 (102996682): gamma-aminobutyric acid receptor subunit beta-2 isoform X1 [K05181]
- GABRD (102988911): gamma-aminobutyric acid receptor subunit delta isoform X1 [K05184]
- GABRE (102979985): gamma-aminobutyric acid receptor subunit epsilon [K05185]
- GABRG1 (102976176): gamma-aminobutyric acid receptor subunit gamma-1 [K05186]
- GABRG2 (102986773): gamma-aminobutyric acid receptor subunit gamma-2 isoform X1 [K05186]
- GABRG3 (102992547): gamma-aminobutyric acid receptor subunit gamma-3 [K05186]
- GABRP (102985185): gamma-aminobutyric acid receptor subunit pi [K05189]
- GABRR3 (102979171): LOW QUALITY PROTEIN: gamma-aminobutyric acid receptor subunit rho-3 [K05190]
- GABRR2 (102993642): gamma-aminobutyric acid receptor subunit rho-2 [K05190]
- GABRR1 (102993925): gamma-aminobutyric acid receptor subunit rho-1 [K05190]
- GABRQ (102978804): gamma-aminobutyric acid receptor subunit theta [K05192]
- ATN1 (102985049): atrophin-1 (dentatorubral-pallidoluysian atrophy protein) [K05626]
- RERE (102982132): LOW QUALITY PROTEIN: arginine-glutamic acid dipeptide repeats protein [K05628]
- CDH1 (102988252): cadherin-1 isoform X2 [K05689]
- CTNND1 (102978519): catenin delta-1 isoform X1 [K05690]
- CTNNA2 (102973482): catenin alpha-2 [K05691]
- CTNNA1 (102980163): catenin alpha-1 [K05691]
- CTNNA3 (102995753): catenin alpha-3 isoform X3 [K05691]
- ACTG1 (102988048): actin, cytoplasmic 2 [K05692]
- 102988905: actin, cytoplasmic 1 [K05692]
- 112063645: actin, cytoplasmic 1 isoform X2 [K05692]
- ACTN1 (102973544): alpha-actinin-1 isoform X2 [K05699]
- ACTN4 (102994912): alpha-actinin-4 isoform X1 [K05699]
- VCL (102983025): vinculin isoform X2 [K05700]
- TJP1 (102979621): tight junction protein ZO-1 isoform X1 [K05701]
- AFDN (102990362): afadin isoform X6 [K05702]
- PTK2 (102982229): focal adhesion kinase 1 isoform X1 [K05725; EC 2.7.10.2]
- VAV2 (102973743): guanine nucleotide exchange factor VAV2 [K05730]
- VAV1 (102976346): proto-oncogene vav [K05730]
- VAV3 (102988564): guanine nucleotide exchange factor VAV3 [K05730]
- ARHGAP35 (102991062): rho GTPase-activating protein 35 [K05732]
- ENAH (102982219): enabled [K05746]
- CYFIP1 (102985771): cytoplasmic FMR1 interacting protein [K05749]
- CYFIP2 (102993840): cytoplasmic FMR1 interacting protein [K05749]
- NCKAP1L (102982761): NCK-associated protein 1 [K05750]
- NCKAP1 (102990653): NCK-associated protein 1 [K05750]
- ABI2 (102996476): abl interactor 2 [K05751]
- BRK1 (102973381): chromosome 3 open reading frame 10 [K05752]
- 102993323: chromosome 3 open reading frame 10 [K05752]
- WASF1 (102980332): actin-binding protein WASF1 isoform X3 [K05753]
- ARPC5 (102987316): actin-related protein 2/3 complex subunit 5 [K05754]
- ARPC5L (102995014): actin-related protein 2/3 complex subunit 5-like protein [K05754]
- 102997003: LOW QUALITY PROTEIN: actin-related protein 2/3 complex subunit 5-like [K05754]
- ARPC4 (102975714): actin-related protein 2/3 complex subunit 4 [K05755]
- ARPC3 (102984263): actin-related protein 2/3 complex subunit 3 [K05756]
- 102986342: LOW QUALITY PROTEIN: actin-related protein 2/3 complex subunit 1A-like [K05757]
- 102994582: LOW QUALITY PROTEIN: actin-related protein 2/3 complex subunit 1A-like [K05757]
- ARPC1B (102995811): actin-related protein 2/3 complex subunit 1B isoform X2 [K05757]
- ARPC1A (102996647): actin-related protein 2/3 complex subunit 1A isoform X3 [K05757]
- 102991986: actin-related protein 2/3 complex subunit 2 [K05758]
- 102994479: actin-related protein 2/3 complex subunit 2 [K05758]
- ARPC2 (112065100): LOW QUALITY PROTEIN: actin-related protein 2/3 complex subunit 2 [K05758]
- PTK2B (102995810): protein-tyrosine kinase 2-beta isoform X1 [K05871; EC 2.7.10.2]
- PALS1 (102976738): protein PALS1 isoform X1 [K06091]
- MPDZ (102996813): multiple PDZ domain protein [K06095]
- AMOTL1 (102974988): angiomotin like [K06104]
- AMOTL2 (102981339): angiomotin like [K06104]
- PSENEN (102986782): gamma-secretase subunit PEN-2 [K06170]
- NCSTN (102984960): nicastrin isoform X1 [K06171]
- APH1B (102989296): gamma-secretase subunit APH-1B [K06172]
- APH1A (102989463): gamma-secretase subunit APH-1A isoform X2 [K06172]
- PPP1CC (102981359): serine/threonine-protein phosphatase PP1-gamma catalytic subunit [K06269; EC 3.1.3.16]
- PPP1CA (102981740): serine/threonine-protein phosphatase PP1-alpha catalytic subunit [K06269; EC 3.1.3.16]
- PPP1CB (102992996): serine/threonine-protein phosphatase PP1-beta catalytic subunit [K06269; EC 3.1.3.16]
- VASP (102982276): vasodilator-stimulated phosphoprotein isoform X1 [K06274]
- 102986838: cadherin 5, type 2, VE-cadherin [K06533]
- YWHAE (102982286): 14-3-3 protein epsilon isoform X1 [K06630]
- MOB1B (102976336): MOB kinase activator 1B isoform X1 [K06685]
- MOB1A (102977616): MOB kinase activator 1A [K06685]
- 112062700: MOB kinase activator 1 [K06685]
- ADAM10 (102975188): disintegrin and metalloproteinase domain-containing protein 10 isoform X1 [K06704; EC 3.4.24.81]
- CDH2 (102991206): cadherin-2 [K06736]
- CDH3 (102987977): cadherin 3, type 1, P-cadherin [K06796]
- CDH4 (102996408): cadherin 4, type 1, R-cadherin [K06797]
- CDH7 (102977315): cadherin 7, type 2 [K06799]
- CDH8 (102995206): cadherin 8, type 2 [K06800]
- CDH10 (102990984): cadherin 10, type 2, T2-cadherin [K06802]
- CDH11 (102982147): cadherin 11, type 2, OB-cadherin [K06803]
- CDH12 (102986638): cadherin 12, type 2, N-cadherin 2 [K06804]
- CDH18 (102981383): cadherin 18, type 2 [K06805]
- CDH19 (102991093): cadherin 19, type 2 [K06806]
- CDH20 (102974421): cadherin 20, type 2 [K06807]
- CDH13 (102990202): cadherin-13 [K06808]
- CDH15 (102977881): cadherin 15, M-cadherin [K06809]
- 114484010: cadherin 15, M-cadherin [K06809]
- CDH16 (102982586): cadherin 16, KSP-cadherin [K06810]
- CDH17 (102978715): cadherin 17, LI cadherin [K06811]
- CDH22 (102985738): cadherin 22 [K06812]
- CDH23 (102992632): cadherin 23 [K06813]
- 114485042: cadherin 23 [K06813]
- IKBKB (102976706): inhibitor of nuclear factor kappa-B kinase subunit beta [K07209; EC 2.7.11.10]
- IKBKG (102980964): NF-kappa-B essential modulator [K07210]
- 114485485: NF-kappa-B essential modulator-like isoform X1 [K07210]
- GJA1 (102983107): gap junction alpha-1 protein [K07372]
- DSG1 (102990006): desmoglein 1 [K07596]
- DSG2 (102990916): desmoglein 2 [K07597]
- DSG3 (102989744): desmoglein 3 [K07598]
- DSC1 (102976929): desmocollin 1 [K07600]
- 102976649: desmocollin 2 [K07601]
- DSC3 (102975293): desmocollin 3 [K07602]
- KRT40 (102973192): LOW QUALITY PROTEIN: keratin, type I cytoskeletal 40 [K07604]
- 102974707: LOW QUALITY PROTEIN: keratin, type I cytoskeletal 24 [K07604]
- 102977115: keratin, type I cytoskeletal 18-like [K07604]
- 102978791: LOW QUALITY PROTEIN: keratin, type I cytoskeletal 18-like [K07604]
- KRT18 (102981005): keratin, type I cytoskeletal 18 [K07604]
- 102990369: keratin, type I cytoskeletal 14 [K07604]
- 102990810: LOW QUALITY PROTEIN: keratin, type I cytoskeletal 16 [K07604]
- KRT17 (102991095): keratin, type I cytoskeletal 17 [K07604]
- 102991388: keratin, type I cytoskeletal 13 [K07604]
- 102991846: keratin, type I cuticular Ha6 [K07604]
- 102992127: keratin, type I microfibrillar 48 kDa, component 8C-1-like [K07604]
- KRT23 (102993501): LOW QUALITY PROTEIN: keratin, type I cytoskeletal 23 [K07604]
- 102994683: keratin, type I cytoskeletal 12 [K07604]
- 102995741: LOW QUALITY PROTEIN: keratin, type I cytoskeletal 42-like [K07604]
- KRT15 (102996008): keratin, type I cytoskeletal 15 [K07604]
- 102996290: LOW QUALITY PROTEIN: keratin, type I cuticular Ha2 [K07604]
- KRT19 (112066568): keratin, type I cytoskeletal 19 [K07604]
- 112066577: LOW QUALITY PROTEIN: keratin, type I cytoskeletal 9 [K07604]
- VIM (102989488): vimentin [K07606]
- DES (102980525): desmin isoform X1 [K07610]
- KRAS (102977125): GTPase KRas isoform X1 [K07827]
- NRAS (102982641): LOW QUALITY PROTEIN: GTPase NRas [K07828]
- 102992439: LOW QUALITY PROTEIN: GTPase NRas-like [K07828]
- RRAS (102986000): ras-related protein R-Ras [K07829]
- RRAS2 (102980435): ras-related protein R-Ras2 isoform X1 [K07830]
- MRAS (102974392): ras-related protein M-Ras [K07831]
- RAC2 (102990552): ras-related C3 botulinum toxin substrate 2 isoform X1 [K07860]
- RAC3 (102992553): ras-related C3 botulinum toxin substrate 3 [K07861]
- LATS1 (102983240): serine/threonine-protein kinase LATS1 isoform X1 [K08791; EC 2.7.11.1]
- LATS2 (102991681): serine/threonine-protein kinase LATS2 [K08791; EC 2.7.11.1]
- CSNK1A1 (102975658): casein kinase I isoform X1 [K08957; EC 2.7.11.1]
- TEAD2 (102979327): transcriptional enhancer factor TEF-4 isoform X3 [K09448]
- TEAD3 (102989182): transcriptional enhancer factor TEF-5 isoform X1 [K09448]
- TEAD4 (102992228): transcriptional enhancer factor TEF-3 isoform X2 [K09448]
- JUP (102988803): junction plakoglobin [K10056]
- MYO1E (102973272): unconventional myosin-Ie isoform X1 [K10356]
- MYO1A (102973796): unconventional myosin-Ia isoform X1 [K10356]
- MYO1B (102980826): unconventional myosin-Ib isoform X1 [K10356]
- MYO1D (102981501): unconventional myosin-Id isoform X1 [K10356]
- MYO1C (102982001): unconventional myosin-Ic [K10356]
- MYO1G (102983004): unconventional myosin-Ig [K10356]
- MYO1H (102994157): unconventional myosin-Ih [K10356]
- MYO1F (102996005): unconventional myosin-If [K10356]
- 114485013: unconventional myosin-Ic isoform X1 [K10356]
- MYO7A (102976835): unconventional myosin-VIIa [K10359]
- 114485433: unconventional myosin-VIIa-like [K10359]
- FMN1 (102986860): formin 1 [K10367]
- DSP (102986031): desmoplakin [K10381]
- PKP1 (102987680): plakophilin 1 [K10387]
- PKP2 (102974722): plakophilin 2 [K12642]
- ERBIN (102995507): erbin isoform X2 [K12796]
- PPP1R1B (102992677): protein phosphatase 1 regulatory subunit 1B isoform X2 [K15494]
- YWHAQ (102977339): LOW QUALITY PROTEIN: 14-3-3 protein theta [K16197]
- 102984179: 14-3-3 protein beta/alpha-like [K16197]
- YWHAB (102984255): LOW QUALITY PROTEIN: 14-3-3 protein beta/alpha [K16197]
- 102993808: LOW QUALITY PROTEIN: 14-3-3 protein zeta/delta-like [K16197]
- 112067524: LOW QUALITY PROTEIN: 14-3-3 protein beta/alpha-like [K16197]
- YWHAG (102986425): 14-3-3 protein gamma isoform X1 [K16198]
- YWHAH (102995638): 14-3-3 protein eta [K16198]
- 102986313: LOW QUALITY PROTEIN: protocadherin alpha-1-like [K16493]
- 102986596: protocadherin alpha-4 [K16493]
- 102986895: protocadherin alpha-6 [K16493]
- 102987172: protocadherin alpha-9 [K16493]
- 102987451: protocadherin alpha-10 [K16493]
- 102990686: protocadherin alpha-C2 isoform X1 [K16493]
- 112061859: protocadherin alpha-11-like [K16493]
- 112064214: protocadherin alpha-12-like [K16493]
- 112064224: protocadherin alpha-7-like [K16493]
- 112064939: LOW QUALITY PROTEIN: protocadherin alpha-5-like [K16493]
- 102991799: protocadherin beta-14 [K16494]
- 102983402: protocadherin gamma subfamily C [K16497]
- PCDH11X (102974238): protocadherin delta 1 [K16498]
- PCDH7 (102987029): protocadherin delta 1 [K16498]
- PCDH9 (102987571): protocadherin delta 1 [K16498]
- PCDH20 (102988202): protocadherin delta 1 [K16498]
- PCDH17 (102973370): protocadherin 12/17/18, delta 2 [K16499]
- PCDH18 (102975240): protocadherin 12/17/18, delta 2 [K16499]
- PCDH12 (102977031): protocadherin 12/17/18, delta 2 [K16499]
- PCDH8 (102980210): protocadherin 12/17/18, delta 2 [K16499]
- PCDH19 (102984955): protocadherin 12/17/18, delta 2 [K16499, K28837]
- PCDH10 (102994337): protocadherin 12/17/18, delta 2 [K16499]
- 112065415: protocadherin 12/17/18, delta 2 [K16499]
- 112065416: protocadherin 12/17/18, delta 2 [K16499]
- PCDH15 (102990533): protocadherin-15 [K16500]
- FAT3 (102974094): protocadherin Fat 1/3 [K16506]
- FAT2 (102979211): protocadherin Fat 1/3 [K16506]
- FAT1 (102993127): protocadherin Fat 1/3 [K16506]
- DCHS2 (102991213): protocadherin-23 isoform X1 [K16507]
- DCHS1 (102994579): protocadherin-16 isoform X1 [K16507]
- FAT4 (102983297): protocadherin Fat 4 [K16669]
- 102983581: LIM domain-containing protein ajuba [K16682]
- WTIP (102985045): Wilms tumor protein 1-interacting protein [K16682]
- LIMD1 (102994815): LIM domain-containing protein 1 isoform X1 [K16682]
- 112062236: LIM domain-containing protein ajuba-like isoform X1 [K16682]
- NF2 (102973470): merlin [K16684]
- WWC1 (102973641): protein KIBRA isoform X1 [K16685]
- SAV1 (102981231): protein salvador homolog 1 [K16686]
- YAP1 (102981362): transcriptional coactivator YAP1 isoform X1 [K16687]
- WWTR1 (102979507): WW domain-containing transcription regulator protein 1 [K16820]
- ACTR2 (102983608): actin-related protein 2 isoform X2 [K17260]
- ROCK2 (102994518): rho-associated protein kinase 2 isoform X2 [K17388; EC 2.7.11.39]
- 102981282: LOW QUALITY PROTEIN: actin-related protein 3-like [K18584]
- 102984528: actin-related protein 3 isoform X1 [K18584]
- ACTR3B (102994897): actin-related protein 3B isoform X1 [K18584]
- SHOC2 (102991979): leucine-rich repeat protein SHOC-2 isoform X1 [K19613]
- 102973420: LOW QUALITY PROTEIN: ankyrin repeat domain-containing protein 6-like [K21435]
- ANKRD6 (102994767): ankyrin repeat domain-containing protein 6 isoform X2 [K21435]
- USH1C (102979237): harmonin [K21877]
- USH1G (102976076): Usher syndrome type-1G protein [K21878]
- TMC8 (102975006): transmembrane channel-like protein 8 isoform X1 [K21988]
- TMC3 (102975271): transmembrane channel-like protein 3 [K21988]
- TMC6 (102984335): transmembrane channel-like protein 6 [K21988]
- TMC4 (102984971): LOW QUALITY PROTEIN: transmembrane channel-like protein 4 [K21988]
- TMC2 (102987096): transmembrane channel-like protein 2 [K21988]
- TMC1 (102987955): transmembrane channel-like protein 1 isoform X3 [K21988]
- TMC7 (102993646): transmembrane channel-like protein 7 isoform X1 [K21988]
- TMC5 (102995424): transmembrane channel-like protein 5 isoform X1 [K21988]
- CDH26 (102991996): cadherin 26 [K22658]
- LIMA1 (102995170): LIM domain and actin-binding protein 1 [K23026]
- EVL (102997020): Ena/VASP-like protein [K23487]
- CTNND2 (102981409): catenin delta-2 isoform X3 [K23491]
- CIB2 (102976281): calcium and integrin-binding protein 2 [K23837]
- LHFPL2 (102975552): LHFPL tetraspan subfamily member 2 protein isoform X1 [K23893]
- LHFPL6 (102975971): LHFPL tetraspan subfamily member 6 protein [K23893]
- LHFPL3 (102979812): LHFPL tetraspan subfamily member 3 protein isoform X1 [K23893]
- LHFPL1 (102991482): LHFPL tetraspan subfamily member 1 protein [K23893]
- LHFPL5 (102994796): LHFPL tetraspan subfamily member 5 protein [K23893]
- LHFPL4 (102996613): LHFPL tetraspan subfamily member 4 protein [K23893]
- TMIE (102979207): transmembrane inner ear expressed protein [K23907]
- 114485131: transmembrane inner ear expressed protein-like [K23907]
- PKP3 (102990476): plakophilin 3 [K28841]

Name of this pathway: Cadherin signaling - Physeter macrocephalus (sperm whale)
KEGG pathway pcad04519
